Carbohydrate-active enzymes of one genome, by CAZy family (locus or protein name [GenBank protein]).
Glycoside Hydrolases (GH) in 50 proteins; GlycosylTransferases (GT) in 46 proteins; Carbohydrate Esterases (CE) in 6 proteins; Carbohydrate-Binding Modules (CBM) in 9 proteins

GH1 (2): S65EC_03070 (BglA) [QBG44035.1]; S65EC_04013 (BglB) [QBG44964.1]
GH2 (3): S65EC_03367 (EbgA) [QBG44326.1]; S65EC_01739 (UidA) [QBG42737.1]; S65EC_00359 (LacZ) [QBG41384.1]
GH3 (2): S65EC_02359 (BglX) [QBG43344.1]; S65EC_01207 (NagZ) [QBG42214.1]
GH4 (2): S65EC_04493 (MelA) [QBG45421.1]; S65EC_01857 (ChbF) [QBG42851.1]
GH8 (1): S65EC_03815 (BcsZ) [QBG44768.1]
GH13 (4): S65EC_04744 (TreC) [QBG45664.1]; S65EC_03858 (MalS) [QBG44810.1]; S65EC_02102 (AmyA) [QBG43093.1]; S65EC_01549 (YcjM) [QBG42551.1]
GH23 (5): S65EC_03137 (MltC) [QBG44102.1]; S65EC_04946 (SlT) [QBG45860.1]; S65EC_02749 (MltF) [QBG43726.1]; S65EC_01326 (EmtA) [QBG42333.1]; S65EC_01008 [QBG42017.1]
GH23+CBM50+CBM50 (1): S65EC_00221 (MltD) [QBG41249.1]
GH24 (1): S65EC_01461 (RrrQ) [QBG42465.1]
GH25 (1): S65EC_02328 (YegX) [QBG43313.1]
GH31 (2): S65EC_03949 (Yici_2) [QBG44901.1]; S65EC_00021 (Yici_1) [QBG41053.1]
GH32 (1): S65EC_02927 (ScrB) [QBG43896.1]
GH33 (1): S65EC_00658 [QBG41675.1]
GH37 (2): S65EC_03803 (TreF) [QBG44756.1]; S65EC_01335 (TreA) [QBG42342.1]
GH38 (1): S65EC_00712 (MngB) [QBG41729.1]
GH63 (1): S65EC_03371 (YgjK) [QBG44330.1]
GH65 (1): S65EC_01556 (YcjT) [QBG42558.1]
GH73 (1): S65EC_01182 (Flgj_2) [QBG42189.1]
GH77 (1): S65EC_03691 (MalQ) [QBG44644.1]
GH102 (1): S65EC_02964 (MltA) [QBG43933.1]
GH103 (1): S65EC_02852 (MltB) [QBG43821.1]
GH104 (3): S65EC_04238 [QBG45179.1]; S65EC_01260 [QBG42267.1]; S65EC_00951 [QBG41960.1]
GH127 (1): S65EC_03874 (Hypba1) [QBG44826.1]
GH186 (2): S65EC_01150 (MdoG) [QBG42157.1]; S65EC_01610 (MdoD) [QBG42612.1]
GHnc (4): S65EC_03857 [QBG44809.1]; S65EC_02977 [QBG43943.1]; S65EC_p00063 [QBG40931.1]; S65EC_01197 (YceG) [QBG42204.1]
GT2 (11): S65EC_04838 (Yibd_2) (fragment) [QBG45755.1]; S65EC_03817 (BcsA) [QBG44770.1]; S65EC_02287 (WcaE) [QBG43272.1]; S65EC_02199 (YaiP) [QBG43184.1]; S65EC_03902 (Yibd_1) [QBG44854.1]; S65EC_02480 (ArnC) [QBG43464.1]; S65EC_02291 (Wcaa_2) [QBG43276.1]; S65EC_02263 (WbbL) [QBG43248.1]; S65EC_02268 [QBG43253.1]; S65EC_01151 (MdoH) [QBG42158.1]; S65EC_01129 (PgaC) [QBG42137.1]
GT2+GT25 (1): S65EC_00254 (Wcaa_1) [QBG41281.1]
GT4 (6): S65EC_02276 (WcaL) [QBG43261.1]; S65EC_02282 (WcaI) [QBG43267.1]; S65EC_02267 (Waag_1) [QBG43252.1]; S65EC_03917 (Waag_2) [QBG44869.1]; S65EC_03914 (WaaB) [QBG44866.1]; S65EC_02264 (WbbK) [QBG43249.1]
GT5 (1): S65EC_03704 (GlgA) [QBG44657.1]
GT8 (2): S65EC_03912 (WaaJ) [QBG44864.1]; S65EC_03913 (WaaI) [QBG44865.1]
GT9 (4): S65EC_03907 (WaaC) [QBG44859.1]; S65EC_03906 (WaaF) [QBG44858.1]; S65EC_03918 (WaaQ) [QBG44870.1]; S65EC_03909 (WaaK) [QBG44861.1]
GT19 (1): S65EC_00193 (LpxB) [QBG41225.1]
GT20 (1): S65EC_02012 (OtsA) [QBG43006.1]
GT26 (1): S65EC_04079 (RffM) [QBG45026.1]
GT28 (1): S65EC_00094 (MurG) [QBG41126.1]
GT30 (1): S65EC_03919 (WaaA) [QBG44871.1]
GT35 (2): S65EC_03692 (MalP) [QBG44645.1]; S65EC_03703 (GlgP) [QBG44656.1]
GT51 (4): S65EC_02716 (PbpC) [QBG43693.1]; S65EC_03670 (MrcA) [QBG44623.1]; S65EC_03492 (MtgA) [QBG44449.1]; S65EC_00157 (MrcB) [QBG41189.1]
GT56 (1): S65EC_04077 (RffT) [QBG45024.1]
GT73 (1): S65EC_03910 (RfaZ) [QBG44862.1]
GT83 (1): S65EC_02483 (ArnT) [QBG43467.1]
GT107+GT107 (1): S65EC_03233 (KpsC) [QBG44195.1]
GT119 (2): S65EC_00093 (FtsW) [QBG41125.1]; S65EC_00615 (MrdB) [QBG41639.1]
GT120 (1): S65EC_04078 (WzyE) [QBG45025.1]
GT121 (1): S65EC_03908 (RfaL) [QBG44860.1]
GTnc (1): S65EC_02289 (WcaC) [QBG43274.1]
CE4+GH153 (1): S65EC_01130 (PgaB) [QBG42138.1]
CE8 (1): S65EC_00754 (YbhC) [QBG41764.1]
CE9 (2): S65EC_03423 (AgaA) [QBG44382.1]; S65EC_00653 (NagA) [QBG41670.1]
CE11 (1): S65EC_00100 (LpxC) [QBG41132.1]
CEnc (1): S65EC_04862 (Nans_4) [QBG45779.1]
CBM5+CBM5+CBM5+CBM5+CBM5+GH18 (1): S65EC_03617 (ChiA) [QBG44570.1]
CBM34+GH13 (1): S65EC_00406 (MalZ) [QBG41431.1]
CBM48+GH13 (2): S65EC_03706 (GlgX) [QBG44659.1]; S65EC_03707 (GlgB) [QBG44660.1]
CBM50 (4): S65EC_02896 (NlpD) [QBG43865.1]; S65EC_03034 (YgeR) [QBG43999.1]; S65EC_02814 (YgaU) [QBG43788.1]; S65EC_01973 (YebA) [QBG42967.1]

Name of this entry: Escherichia coli S65EC.